A KEGG organism pathway
Organism: Acyrthosiphon pisum (pea aphid) (Eukaryotes > Animals > Insects > other Insecta)
Derived from the reference map by orthology, which does not show that the pathway is active here.

## Genes
100162307: short-chain dehydrogenase-like [K00072; EC 1.1.1.153]
Dhpr (100166001): dihydropteridine reductase [K00357; EC 1.5.1.34]
ple (100167369): tyrosine 3-monooxygenase [K00501; EC 1.14.16.2]
Pi3K92E (100160001): phosphatidylinositol 4,5-bisphosphate 3-kinase catalytic subunit delta isoform [K00922; EC 2.7.1.153]
100163247: lipase 3 isoform X4 [K01052; EC 3.1.1.13]
100165323: lipase 3 [K01052; EC 3.1.1.13]
100167975: lipase 3 [K01052; EC 3.1.1.13]
100574765: lipase 3-like [K01052; EC 3.1.1.13]
100161992: neuroendocrine convertase 1-like [K01359; EC 3.4.21.93]
100166094: neuroendocrine convertase 1 [K01359; EC 3.4.21.93]
Pu (100164133): GTP cyclohydrolase 1 [K01495; EC 3.5.4.16]
100160466: aromatic-L-amino-acid decarboxylase [K01593; EC 4.1.1.28, 4.1.1.105]
Ddc (100168964): aromatic-L-amino-acid decarboxylase [K01593; EC 4.1.1.28, 4.1.1.105]
pr (100166197): 6-pyruvoyl tetrahydrobiopterin synthase [K01737; EC 4.2.3.12, 4.1.2.50]
100160876: phosphatidylinositol 3-kinase regulatory subunit gamma [K02649]
100164045: phosphatidylinositol 3-kinase regulatory subunit gamma [K02649]
100168568: LOW QUALITY PROTEIN: protein kinase shaggy [K03083; EC 2.7.11.26]
100159065: heat shock 70 kDa protein cognate 4 [K03283]
100160289: heat shock protein 70 A1-like [K03283]
100163748: heat shock 70 kDa protein cognate 4 [K03283]
100167145: heat shock protein 68-like [K03283]
100168026: heat shock protein 70 B2 [K03283]
100168413: heat shock protein 68-like [K03283]
100570349: heat shock protein 68-like [K03283]
100160736: heat shock protein 83 [K04079]
100168702: heat shock protein 83-like [K04079]
Dop2R (100166556): dopamine D2-like receptor [K04145]
TkR86C (100159754): tachykinin-like peptides receptor 86C isoform X1 [K04224]
100161716: tachykinin-like peptides receptor 99D isoform X1 [K04224]
100163512: lutropin-choriogonadotropic hormone receptor-like isoform X1 [K04249]
100164576: lutropin-choriogonadotropic hormone receptor-like [K04249]
100169111: ecdysis triggering hormone receptor subtype-A [K04284]
Dsor1 (100159396): dual specificity mitogen-activated protein kinase kinase dSOR1 [K04368; EC 2.7.12.2]
rl (100161230): mitogen-activated protein kinase 1 [K04371; EC 2.7.11.24]
crc (100161513): activating transcription factor of chaperone isoform X2 [K04374]
hop (100167312): tyrosine-protein kinase hopscotch [K04447; EC 2.7.10.2]
100160348: transcription factor AP-1-like [K04448]
100161138: transcription factor AP-1 [K04448]
Akt (100160970): RAC serine/threonine-protein kinase [K04456; EC 2.7.11.1]
nej (100162127): histone acetyltransferase p300 [K04498; EC 2.3.1.48]
Med (100158948): mothers against decapentaplegic homolog 4 isoform X1 [K04501]
100162614: mothers against decapentaplegic homolog 4 [K04501]
100164543: mothers against decapentaplegic homolog 4-like [K04501]
100167677: mothers against decapentaplegic homolog 4-like [K04501]
Galphao (100168757): guanine nucleotide binding protein (G protein), alpha activating activity polypeptide O [K04534]
Gbeta13F (100168225): guanine nucleotide-binding protein G(I)/G(S)/G(T) subunit beta-1 [K04536]
Gbeta5 (100162789): guanine nucleotide-binding protein subunit beta-5 [K04539]
Ggamma30A (100161117): guanine nucleotide-binding protein subunit gamma-e [K04547]
100166470: diuretic hormone receptor [K04578]
Dh44-R2 (100572659): diuretic hormone receptor isoform X1 [K04578]
Galphai (100164033): guanine nucleotide-binding protein G(i) subunit alpha [K04630]
Galphas (100159067): guanine nucleotide-binding protein G(s) subunit alpha [K04632]
Galphaq (100163208): guanine nucleotide-binding protein G(q) subunit alpha isoform X1 [K04634]
100169150: uncharacterized protein LOC100169150 [K04675; EC 2.7.11.30]
Ca-alpha1D (100160955): voltage-dependent calcium channel type D subunit alpha-1 [K04851]
Ca-alpha1T (100166077): voltage-dependent T-type calcium channel subunit alpha-1H isoform X3 [K04854]
slo (100169520): calcium-activated potassium channel slowpoke isoform X1 [K04936]
trp (100571950): transient receptor potential protein [K04967]
100160775: gamma-aminobutyric acid receptor subunit beta isoform X1 [K05181]
100165592: gamma-aminobutyric acid receptor subunit beta isoform X1 [K05181]
100159738: glutamate receptor 1 [K05199]
Nmdar1 (100160524): glutamate [NMDA] receptor subunit 1 [K05208]
Nmdar2 (100167874): glutamate receptor ionotropic, NMDA 2B isoform X3 [K05210]
100163143: glutamate receptor ionotropic, NMDA 3A isoform X1 [K05213]
100169635: uncharacterized protein LOC100169635 [K05459]
norpA (100162131): 1-phosphatidylinositol 4,5-bisphosphate phosphodiesterase isoform X2 [K05858; EC 3.1.4.11]
Plc21C (100166756): 1-phosphatidylinositol 4,5-bisphosphate phosphodiesterase classes I and II [K05858; EC 3.1.4.11]
CrebB (100160473): cyclic AMP-responsive element-binding protein 1 isoform X1 [K05870]
100159920: histone deacetylase Rpd3-like [K06067; EC 3.5.1.98]
100162023: histone deacetylase Rpd3 [K06067; EC 3.5.1.98]
100165220: histone deacetylase Rpd3-like isoform X1 [K06067; EC 3.5.1.98]
100167061: histone deacetylase Rpd3-like [K06067; EC 3.5.1.98]
Hsl (100159927): hormone-sensitive lipase [K07188; EC 3.1.1.79]
SREBP (100164413): sterol regulatory element-binding protein 2 isoform X1 [K07197]
mTor (100163481): serine/threonine-protein kinase mTOR [K07203; EC 2.7.11.1]
100158910: tubulin beta chain [K07375]
100159654: tubulin beta chain [K07375]
100160225: tubulin beta chain-like [K07375]
100163077: tubulin beta chain [K07375]
100166084: tubulin beta-4 chain [K07375]
100166459: tubulin beta chain isoform X2 [K07375]
Tub1 (100168148): tubulin beta-1 [K07375]
100168298: tubulin beta chain [K07375]
100575569: tubulin beta chain [K07375]
100164676: uncharacterized protein LOC100164676 isoform X1 [K08041; EC 4.6.1.1]
Ac76E (100164066): adenylate cyclase type 2 [K08042; EC 4.6.1.1]
Ac3 (100163190): adenylate cyclase type 3 [K08043; EC 4.6.1.1]
100160451: adenylate cyclase type 5 isoform X1 [K08045; EC 4.6.1.1]
Ac78C (100161699): adenylyl cyclase 78C isoform X1 [K08048; EC 4.6.1.1]
kar (100161392): solute carrier family 16, member 10 [K08187]
Usp (100164958): ultraspiracle [K08524]
100162780: probable nuclear hormone receptor HR38 isoform X1 [K08558]
100164023: cyclic AMP response element-binding protein A [K09048]
100166610: uncharacterized protein LOC100166610 [K09048]
100164123: GATA-binding factor A isoform X1 [K09183]
100568731: GATA-binding factor A-like [K09183]
100159519: alpha-protein kinase 1 [K09203]
100159676: thyroid transcription factor 1 [K09342]
Lim3 (100164426): LIM/homeobox protein Lhx3 isoform X1 [K09374]
100570810: forkhead box protein G1-like isoform X1 [K09405]
100164890: G1/S-specific cyclin-D2 [K10151]
100167546: cyclin D2-like [K10151]
100161101: signal transducer and activator of transcription 5B isoform X3 [K11224]
tai (100161757): nuclear receptor coactivator 3 isoform X6 [K11255]
100166278: estradiol 17-beta-dehydrogenase 8-like [K13370; EC 1.1.1.62, 1.1.1.239]
Duox (100160850): dual oxidase [K13411; EC 1.6.3.1, 1.11.1.-]
put (100163334): activin receptor type-2B isoform X2 [K13596; EC 2.7.11.30]
100163966: scavenger receptor class B member 1 isoform X2 [K13885]
100166719: lysosome membrane protein 2 [K13885]
emp (100167165): scavenger receptor class B member 1 isoform X2 [K13885]
dsb (100168235): scavenger receptor class B member 1 [K13885]
100168460: protein croquemort [K13885]
100168655: scavenger receptor class B member 1 isoform X1 [K13885]
100169440: scavenger receptor class B member 1 isoform X2 [K13885]
MED1 (100164397): mediator of RNA polymerase II transcription subunit 1 isoform X1 [K15144]
100161868: mediator of RNA polymerase II transcription subunit 14 [K15156]
100164533: mediator of RNA polymerase II transcription subunit 14 [K15156]
100574804: mediator of RNA polymerase II transcription subunit 14-like [K15156]
100569479: insulin receptor substrate 1 isoform X1 [K16172]
100162729: uncharacterized protein LOC100162729 isoform X1 [K16816; EC 3.1.1.3]
100572794: insulin-like growth factor-binding protein complex acid labile subunit isoform X1 [K17256]
grn (100159936): GATA-binding factor C isoform X1 [K17894]
100166174: GATA zinc finger domain-containing protein 10 isoform X1 [K17894]
100572600: transcription factor Sox-10 [K18435]
100569199: inhibin beta chain [K22687]

Name of this pathway: map04900 - Acyrthosiphon pisum (pea aphid)
KEGG pathway api04900
